Organism: Salmonella bongori serovar 66:z41:- str. SA19983605. Proteins placed by automatic annotation (unreviewed entries).

Sub-pathway: D-fructose 6-phosphate from N-acetylneuraminate
Step 1 of 5: N-acetylneuraminate lyase (EC 4.1.3.3). Genes: nanA (LFZ56_02390, A0A248K632)
  aceneuramate = aldehydo-N-acetyl-D-mannosamine + pyruvate [RHEA:23296]
Step 2 of 5: N-acylmannosamine kinase (EC 2.7.1.60). Genes: nanK (LFZ56_02405, A0A248K5A4)
  an N-acyl-D-mannosamine + ATP = an N-acyl-D-mannosamine 6-phosphate + ADP + H(+) [RHEA:23832]
Step 3 of 5: N-acylglucosamine-6-phosphate 2-epimerase (EC 5.1.3.9). Genes: nanE (LFZ56_02400, A0A248K4V8)
  an N-acyl-D-glucosamine 6-phosphate = an N-acyl-D-mannosamine 6-phosphate [RHEA:23932]
Step 5 of 5: glucosamine-6-phosphate deaminase (EC 3.5.99.6). Genes: nagB (LFZ56_15325, A0A248KB61)
  alpha-D-glucosamine 6-phosphate + H2O = beta-D-fructose 6-phosphate + NH4(+) [RHEA:12172]

Pathway: N-acetylneuraminate degradation (amino-sugar metabolism) in Salmonella bongori serovar 66:z41:- str. SA19983605.
